augustus_masked-scaffold7134-abinit-gene-0.3 targets (part 7 of 7)
Eragrostis tef, PlantRegMap

Method: promoter scan with the factor's binding motif, no further support

Genes with the motif in their promoter, continued:
maker-scaffold941-snap-gene-1.33, maker-scaffold9418-snap-gene-0.40, maker-scaffold942-snap-gene-2.43, maker-scaffold9423-augustus-gene-0.52, maker-scaffold9437-augustus-gene-0.19, maker-scaffold944-snap-gene-0.17, maker-scaffold944-snap-gene-0.20, maker-scaffold9442-augustus-gene-0.38, maker-scaffold9444-augustus-gene-0.25, maker-scaffold9464-augustus-gene-0.13, maker-scaffold9471-augustus-gene-0.25, maker-scaffold9472-augustus-gene-0.32, maker-scaffold9472-snap-gene-0.37, maker-scaffold948-augustus-gene-0.15, maker-scaffold9480-snap-gene-0.28, maker-scaffold9489-snap-gene-0.29, maker-scaffold9489-snap-gene-0.30, maker-scaffold9493-snap-gene-0.17, maker-scaffold9504-augustus-gene-0.36, maker-scaffold9516-snap-gene-0.55, maker-scaffold9516-snap-gene-0.57, maker-scaffold9534-augustus-gene-0.5, maker-scaffold9539-snap-gene-0.46, maker-scaffold9543-snap-gene-0.40, maker-scaffold955-augustus-gene-0.33,
maker-scaffold955-snap-gene-2.56, maker-scaffold9576-snap-gene-0.13, maker-scaffold9577-snap-gene-0.11, maker-scaffold959-augustus-gene-0.17, maker-scaffold9590-snap-gene-0.25, maker-scaffold960-augustus-gene-0.20, maker-scaffold960-augustus-gene-1.32, maker-scaffold960-snap-gene-1.35, maker-scaffold9623-snap-gene-0.32, maker-scaffold9623-snap-gene-0.34, maker-scaffold9638-snap-gene-0.22, maker-scaffold9640-augustus-gene-0.31, maker-scaffold9643-snap-gene-0.18, maker-scaffold9647-augustus-gene-0.23, maker-scaffold966-augustus-gene-0.31, maker-scaffold9678-snap-gene-0.18, maker-scaffold9679-augustus-gene-0.3, maker-scaffold968-snap-gene-0.31, maker-scaffold9696-augustus-gene-0.35, maker-scaffold97-augustus-gene-0.21, maker-scaffold9713-snap-gene-0.45, maker-scaffold9714-snap-gene-0.17, maker-scaffold972-augustus-gene-0.31, maker-scaffold973-augustus-gene-1.22, maker-scaffold973-augustus-gene-2.24,
maker-scaffold973-augustus-gene-3.36, maker-scaffold973-snap-gene-0.33, maker-scaffold973-snap-gene-1.25, maker-scaffold973-snap-gene-3.40, maker-scaffold973-snap-gene-3.41, maker-scaffold973-snap-gene-3.42, maker-scaffold973-snap-gene-3.45, maker-scaffold9734-augustus-gene-0.11, maker-scaffold9736-augustus-gene-0.7, maker-scaffold975-augustus-gene-0.30, maker-scaffold975-augustus-gene-0.31, maker-scaffold975-snap-gene-0.42, maker-scaffold9750-augustus-gene-0.42, maker-scaffold9750-snap-gene-0.53, maker-scaffold9750-snap-gene-0.55, maker-scaffold9768-augustus-gene-0.37, maker-scaffold9774-augustus-gene-0.18, maker-scaffold9774-augustus-gene-0.19, maker-scaffold9774-snap-gene-0.21, maker-scaffold9774-snap-gene-0.22, maker-scaffold9775-snap-gene-0.39, maker-scaffold9784-augustus-gene-0.10, maker-scaffold9784-augustus-gene-0.9, maker-scaffold9786-augustus-gene-0.32, maker-scaffold9786-augustus-gene-0.34,
maker-scaffold9786-snap-gene-0.47, maker-scaffold983-augustus-gene-0.31, maker-scaffold983-augustus-gene-0.33, maker-scaffold983-augustus-gene-0.34, maker-scaffold983-snap-gene-0.48, maker-scaffold9831-snap-gene-0.26, maker-scaffold9837-snap-gene-0.27, maker-scaffold9837-snap-gene-0.28, maker-scaffold984-snap-gene-1.45, maker-scaffold984-snap-gene-2.13, maker-scaffold9846-snap-gene-0.29, maker-scaffold9869-augustus-gene-0.26, maker-scaffold9872-snap-gene-0.36, maker-scaffold9879-augustus-gene-0.14, maker-scaffold988-snap-gene-0.44, maker-scaffold988-snap-gene-1.48, maker-scaffold9896-augustus-gene-1.36, maker-scaffold9896-augustus-gene-1.37, maker-scaffold9896-augustus-gene-1.40, maker-scaffold9899-snap-gene-0.5, maker-scaffold99-augustus-gene-0.32, maker-scaffold99-augustus-gene-1.41, maker-scaffold99-snap-gene-0.37, maker-scaffold99-snap-gene-0.39, maker-scaffold990-snap-gene-0.42,
maker-scaffold990-snap-gene-0.44, maker-scaffold990-snap-gene-0.48, maker-scaffold991-snap-gene-0.27, maker-scaffold991-snap-gene-1.30, maker-scaffold9918-augustus-gene-0.26, maker-scaffold9926-augustus-gene-0.46, maker-scaffold9950-augustus-gene-0.7, maker-scaffold9952-augustus-gene-0.12, maker-scaffold9955-augustus-gene-0.21, maker-scaffold9966-snap-gene-0.37, maker-scaffold9972-augustus-gene-0.39, maker-scaffold9972-augustus-gene-0.44, maker-scaffold9972-augustus-gene-1.37, maker-scaffold9972-augustus-gene-1.42, snap_masked-C8506019-abinit-gene-0.1, snap_masked-scaffold1003-abinit-gene-0.23, snap_masked-scaffold1004-abinit-gene-1.19, snap_masked-scaffold10048-abinit-gene-0.19, snap_masked-scaffold10065-abinit-gene-0.7, snap_masked-scaffold1012-abinit-gene-0.16, snap_masked-scaffold10161-abinit-gene-0.26, snap_masked-scaffold1023-abinit-gene-0.18, snap_masked-scaffold1028-abinit-gene-1.21, snap_masked-scaffold1039-abinit-gene-2.27, snap_masked-scaffold10390-abinit-gene-0.14,
snap_masked-scaffold10391-abinit-gene-0.7, snap_masked-scaffold10414-abinit-gene-0.17, snap_masked-scaffold10485-abinit-gene-0.6, snap_masked-scaffold1051-abinit-gene-0.29, snap_masked-scaffold1051-abinit-gene-0.37, snap_masked-scaffold1051-abinit-gene-0.38, snap_masked-scaffold10512-abinit-gene-0.4, snap_masked-scaffold1052-abinit-gene-1.23, snap_masked-scaffold10520-abinit-gene-0.5, snap_masked-scaffold10560-abinit-gene-1.16, snap_masked-scaffold10598-abinit-gene-0.18, snap_masked-scaffold106-abinit-gene-2.9, snap_masked-scaffold10721-abinit-gene-0.12, snap_masked-scaffold1083-abinit-gene-3.16, snap_masked-scaffold1084-abinit-gene-1.18, snap_masked-scaffold109-abinit-gene-0.26, snap_masked-scaffold10960-abinit-gene-1.28, snap_masked-scaffold1104-abinit-gene-1.18, snap_masked-scaffold1108-abinit-gene-0.18, snap_masked-scaffold1109-abinit-gene-0.21, snap_masked-scaffold1109-abinit-gene-1.25, snap_masked-scaffold1118-abinit-gene-2.20, snap_masked-scaffold11197-abinit-gene-0.3, snap_masked-scaffold11304-abinit-gene-0.5, snap_masked-scaffold1152-abinit-gene-2.24,
snap_masked-scaffold11546-abinit-gene-0.24, snap_masked-scaffold1171-abinit-gene-1.19, snap_masked-scaffold1182-abinit-gene-0.13, snap_masked-scaffold1182-abinit-gene-0.22, snap_masked-scaffold119-abinit-gene-3.14, snap_masked-scaffold1215-abinit-gene-0.27, snap_masked-scaffold12260-abinit-gene-0.3, snap_masked-scaffold12369-abinit-gene-0.10, snap_masked-scaffold1239-abinit-gene-0.22, snap_masked-scaffold1245-abinit-gene-0.12, snap_masked-scaffold12628-abinit-gene-0.12, snap_masked-scaffold1265-abinit-gene-0.30, snap_masked-scaffold1275-abinit-gene-0.10, snap_masked-scaffold1287-abinit-gene-0.17, snap_masked-scaffold1288-abinit-gene-0.8, snap_masked-scaffold1293-abinit-gene-0.26, snap_masked-scaffold1306-abinit-gene-0.16, snap_masked-scaffold1313-abinit-gene-1.13, snap_masked-scaffold1319-abinit-gene-0.17, snap_masked-scaffold13247-abinit-gene-0.3, snap_masked-scaffold1325-abinit-gene-1.19, snap_masked-scaffold1327-abinit-gene-4.19, snap_masked-scaffold1327-abinit-gene-5.17, snap_masked-scaffold1336-abinit-gene-0.27, snap_masked-scaffold135-abinit-gene-2.4,
snap_masked-scaffold1355-abinit-gene-0.16, snap_masked-scaffold1361-abinit-gene-2.14, snap_masked-scaffold1383-abinit-gene-0.20, snap_masked-scaffold1383-abinit-gene-1.4, snap_masked-scaffold1388-abinit-gene-0.20, snap_masked-scaffold13898-abinit-gene-0.5, snap_masked-scaffold14009-abinit-gene-0.17, snap_masked-scaffold1429-abinit-gene-3.19, snap_masked-scaffold1430-abinit-gene-0.24, snap_masked-scaffold1438-abinit-gene-0.17, snap_masked-scaffold14396-abinit-gene-0.16, snap_masked-scaffold14423-abinit-gene-0.4, snap_masked-scaffold1449-abinit-gene-0.4, snap_masked-scaffold1456-abinit-gene-0.9, snap_masked-scaffold1467-abinit-gene-0.14, snap_masked-scaffold1477-abinit-gene-0.8, snap_masked-scaffold14935-abinit-gene-0.8, snap_masked-scaffold1502-abinit-gene-0.14, snap_masked-scaffold1509-abinit-gene-1.25, snap_masked-scaffold1514-abinit-gene-0.8, snap_masked-scaffold1528-abinit-gene-0.19, snap_masked-scaffold1533-abinit-gene-0.13, snap_masked-scaffold1579-abinit-gene-0.30, snap_masked-scaffold1580-abinit-gene-0.11, snap_masked-scaffold159-abinit-gene-1.29,
snap_masked-scaffold15917-abinit-gene-0.7, snap_masked-scaffold1593-abinit-gene-0.23, snap_masked-scaffold1596-abinit-gene-1.41, snap_masked-scaffold1603-abinit-gene-0.23, snap_masked-scaffold1628-abinit-gene-1.22, snap_masked-scaffold1636-abinit-gene-2.17, snap_masked-scaffold16561-abinit-gene-0.3, snap_masked-scaffold1667-abinit-gene-0.35, snap_masked-scaffold1669-abinit-gene-0.8, snap_masked-scaffold1683-abinit-gene-0.17, snap_masked-scaffold17078-abinit-gene-0.5, snap_masked-scaffold171-abinit-gene-1.40, snap_masked-scaffold172-abinit-gene-1.6, snap_masked-scaffold1732-abinit-gene-1.14, snap_masked-scaffold17415-abinit-gene-0.12, snap_masked-scaffold17418-abinit-gene-0.4, snap_masked-scaffold1748-abinit-gene-0.3, snap_masked-scaffold17635-abinit-gene-0.11, snap_masked-scaffold1767-abinit-gene-1.18, snap_masked-scaffold1769-abinit-gene-1.9, snap_masked-scaffold1770-abinit-gene-1.25, snap_masked-scaffold17729-abinit-gene-0.9, snap_masked-scaffold1783-abinit-gene-1.13, snap_masked-scaffold17886-abinit-gene-0.4, snap_masked-scaffold1798-abinit-gene-0.17,
snap_masked-scaffold1809-abinit-gene-0.16, snap_masked-scaffold181-abinit-gene-1.37, snap_masked-scaffold181-abinit-gene-3.24, snap_masked-scaffold1824-abinit-gene-0.27, snap_masked-scaffold18354-abinit-gene-0.4, snap_masked-scaffold187-abinit-gene-0.14, snap_masked-scaffold1894-abinit-gene-0.15, snap_masked-scaffold1905-abinit-gene-0.25, snap_masked-scaffold1906-abinit-gene-2.32, snap_masked-scaffold1911-abinit-gene-0.14, snap_masked-scaffold1911-abinit-gene-0.26, snap_masked-scaffold1918-abinit-gene-0.9, snap_masked-scaffold1937-abinit-gene-0.16, snap_masked-scaffold19415-abinit-gene-0.2, snap_masked-scaffold1946-abinit-gene-0.25, snap_masked-scaffold1953-abinit-gene-0.36, snap_masked-scaffold196-abinit-gene-1.25, snap_masked-scaffold1977-abinit-gene-0.10, snap_masked-scaffold1977-abinit-gene-0.9, snap_masked-scaffold1996-abinit-gene-0.24, snap_masked-scaffold201-abinit-gene-0.6, snap_masked-scaffold2021-abinit-gene-1.27, snap_masked-scaffold2031-abinit-gene-0.25, snap_masked-scaffold204-abinit-gene-0.36, snap_masked-scaffold2055-abinit-gene-0.30,
snap_masked-scaffold2078-abinit-gene-0.16, snap_masked-scaffold2088-abinit-gene-1.6, snap_masked-scaffold2097-abinit-gene-0.19, snap_masked-scaffold21-abinit-gene-0.27, snap_masked-scaffold21-abinit-gene-2.15, snap_masked-scaffold21-abinit-gene-3.37, snap_masked-scaffold21-abinit-gene-3.39, snap_masked-scaffold2116-abinit-gene-1.17, snap_masked-scaffold2117-abinit-gene-1.11, snap_masked-scaffold2121-abinit-gene-1.19, snap_masked-scaffold2130-abinit-gene-1.19, snap_masked-scaffold2133-abinit-gene-1.17, snap_masked-scaffold214-abinit-gene-1.20, snap_masked-scaffold2140-abinit-gene-0.10, snap_masked-scaffold2150-abinit-gene-0.20, snap_masked-scaffold2155-abinit-gene-2.12, snap_masked-scaffold2169-abinit-gene-0.20, snap_masked-scaffold2172-abinit-gene-0.11, snap_masked-scaffold2176-abinit-gene-0.26, snap_masked-scaffold2176-abinit-gene-1.15, snap_masked-scaffold2199-abinit-gene-1.27, snap_masked-scaffold22-abinit-gene-1.17, snap_masked-scaffold2205-abinit-gene-1.15, snap_masked-scaffold2229-abinit-gene-0.22, snap_masked-scaffold2246-abinit-gene-1.17,
snap_masked-scaffold23-abinit-gene-0.13, snap_masked-scaffold2300-abinit-gene-0.17, snap_masked-scaffold2301-abinit-gene-2.21, snap_masked-scaffold231-abinit-gene-0.19, snap_masked-scaffold2320-abinit-gene-0.25, snap_masked-scaffold2340-abinit-gene-2.4, snap_masked-scaffold2349-abinit-gene-0.10, snap_masked-scaffold2363-abinit-gene-0.14, snap_masked-scaffold2371-abinit-gene-0.25, snap_masked-scaffold2391-abinit-gene-0.14, snap_masked-scaffold2400-abinit-gene-1.27, snap_masked-scaffold2403-abinit-gene-0.21, snap_masked-scaffold2421-abinit-gene-1.12, snap_masked-scaffold2443-abinit-gene-3.35, snap_masked-scaffold2463-abinit-gene-0.15, snap_masked-scaffold2525-abinit-gene-0.12, snap_masked-scaffold2552-abinit-gene-0.19, snap_masked-scaffold2558-abinit-gene-0.9, snap_masked-scaffold2561-abinit-gene-0.26, snap_masked-scaffold2595-abinit-gene-0.6, snap_masked-scaffold2616-abinit-gene-2.25, snap_masked-scaffold2644-abinit-gene-0.12, snap_masked-scaffold2644-abinit-gene-0.16, snap_masked-scaffold2654-abinit-gene-0.25, snap_masked-scaffold2658-abinit-gene-0.10,
snap_masked-scaffold2696-abinit-gene-0.18, snap_masked-scaffold2705-abinit-gene-0.17, snap_masked-scaffold2728-abinit-gene-0.11, snap_masked-scaffold2729-abinit-gene-0.19, snap_masked-scaffold2739-abinit-gene-0.14, snap_masked-scaffold2744-abinit-gene-0.8, snap_masked-scaffold2745-abinit-gene-1.5, snap_masked-scaffold2749-abinit-gene-1.8, snap_masked-scaffold2788-abinit-gene-0.23, snap_masked-scaffold2812-abinit-gene-1.5, snap_masked-scaffold2847-abinit-gene-1.15, snap_masked-scaffold2857-abinit-gene-0.7, snap_masked-scaffold2868-abinit-gene-2.15, snap_masked-scaffold2873-abinit-gene-0.26, snap_masked-scaffold2886-abinit-gene-0.5, snap_masked-scaffold2891-abinit-gene-1.14, snap_masked-scaffold2894-abinit-gene-0.16, snap_masked-scaffold2894-abinit-gene-0.18, snap_masked-scaffold2897-abinit-gene-0.14, snap_masked-scaffold2903-abinit-gene-0.16, snap_masked-scaffold2904-abinit-gene-0.34, snap_masked-scaffold2910-abinit-gene-1.31, snap_masked-scaffold2910-abinit-gene-2.26, snap_masked-scaffold2910-abinit-gene-3.16, snap_masked-scaffold2914-abinit-gene-0.13,
snap_masked-scaffold2926-abinit-gene-0.32, snap_masked-scaffold2957-abinit-gene-0.11, snap_masked-scaffold2995-abinit-gene-0.17, snap_masked-scaffold3007-abinit-gene-1.24, snap_masked-scaffold3039-abinit-gene-0.19, snap_masked-scaffold3047-abinit-gene-1.4, snap_masked-scaffold3092-abinit-gene-0.26, snap_masked-scaffold3097-abinit-gene-0.14, snap_masked-scaffold3110-abinit-gene-0.14, snap_masked-scaffold3114-abinit-gene-0.24, snap_masked-scaffold3116-abinit-gene-0.22, snap_masked-scaffold3116-abinit-gene-2.20, snap_masked-scaffold3116-abinit-gene-3.17, snap_masked-scaffold3117-abinit-gene-0.23, snap_masked-scaffold313-abinit-gene-0.20, snap_masked-scaffold315-abinit-gene-1.14, snap_masked-scaffold3159-abinit-gene-0.24, snap_masked-scaffold3179-abinit-gene-0.15, snap_masked-scaffold3180-abinit-gene-1.22, snap_masked-scaffold3196-abinit-gene-0.17, snap_masked-scaffold3197-abinit-gene-0.26, snap_masked-scaffold3203-abinit-gene-2.25, snap_masked-scaffold3223-abinit-gene-0.24, snap_masked-scaffold3223-abinit-gene-0.26, snap_masked-scaffold3223-abinit-gene-1.40,
snap_masked-scaffold3225-abinit-gene-0.11, snap_masked-scaffold3230-abinit-gene-0.19, snap_masked-scaffold3231-abinit-gene-0.33, snap_masked-scaffold3250-abinit-gene-0.24, snap_masked-scaffold3306-abinit-gene-1.35, snap_masked-scaffold3310-abinit-gene-0.5, snap_masked-scaffold3332-abinit-gene-0.3, snap_masked-scaffold3334-abinit-gene-0.12, snap_masked-scaffold3334-abinit-gene-2.10, snap_masked-scaffold3349-abinit-gene-0.16, snap_masked-scaffold3368-abinit-gene-1.18, snap_masked-scaffold337-abinit-gene-1.11, snap_masked-scaffold3392-abinit-gene-0.27, snap_masked-scaffold3397-abinit-gene-0.21, snap_masked-scaffold3399-abinit-gene-0.6, snap_masked-scaffold3400-abinit-gene-2.22, snap_masked-scaffold3411-abinit-gene-1.9, snap_masked-scaffold3427-abinit-gene-0.12, snap_masked-scaffold3441-abinit-gene-0.19, snap_masked-scaffold3453-abinit-gene-0.13, snap_masked-scaffold3456-abinit-gene-0.11, snap_masked-scaffold346-abinit-gene-2.24, snap_masked-scaffold3474-abinit-gene-1.16, snap_masked-scaffold3479-abinit-gene-0.12, snap_masked-scaffold3482-abinit-gene-0.12,
snap_masked-scaffold3491-abinit-gene-0.9, snap_masked-scaffold3496-abinit-gene-0.14, snap_masked-scaffold3496-abinit-gene-0.24, snap_masked-scaffold3514-abinit-gene-0.4, snap_masked-scaffold3521-abinit-gene-0.10, snap_masked-scaffold3538-abinit-gene-0.14, snap_masked-scaffold3545-abinit-gene-0.6, snap_masked-scaffold355-abinit-gene-0.25, snap_masked-scaffold3553-abinit-gene-0.8, snap_masked-scaffold356-abinit-gene-1.14, snap_masked-scaffold3665-abinit-gene-0.11, snap_masked-scaffold3674-abinit-gene-1.9, snap_masked-scaffold3706-abinit-gene-0.26, snap_masked-scaffold3711-abinit-gene-0.17, snap_masked-scaffold3712-abinit-gene-0.16, snap_masked-scaffold372-abinit-gene-2.30, snap_masked-scaffold3784-abinit-gene-0.18, snap_masked-scaffold3842-abinit-gene-1.19, snap_masked-scaffold388-abinit-gene-0.15, snap_masked-scaffold389-abinit-gene-2.27, snap_masked-scaffold3901-abinit-gene-0.22, snap_masked-scaffold3901-abinit-gene-0.23, snap_masked-scaffold3907-abinit-gene-0.22, snap_masked-scaffold3926-abinit-gene-1.10, snap_masked-scaffold3949-abinit-gene-0.7,
snap_masked-scaffold3958-abinit-gene-1.13, snap_masked-scaffold3958-abinit-gene-3.18, snap_masked-scaffold399-abinit-gene-1.19, snap_masked-scaffold4-abinit-gene-1.29, snap_masked-scaffold4009-abinit-gene-1.20, snap_masked-scaffold401-abinit-gene-1.27, snap_masked-scaffold404-abinit-gene-3.20, snap_masked-scaffold4056-abinit-gene-1.23, snap_masked-scaffold4124-abinit-gene-0.8, snap_masked-scaffold4129-abinit-gene-1.18, snap_masked-scaffold414-abinit-gene-0.28, snap_masked-scaffold4168-abinit-gene-0.17, snap_masked-scaffold4197-abinit-gene-0.10, snap_masked-scaffold4210-abinit-gene-0.23, snap_masked-scaffold4217-abinit-gene-0.3, snap_masked-scaffold4286-abinit-gene-1.7, snap_masked-scaffold4349-abinit-gene-3.18, snap_masked-scaffold4365-abinit-gene-0.3, snap_masked-scaffold438-abinit-gene-0.11, snap_masked-scaffold4391-abinit-gene-0.14, snap_masked-scaffold4407-abinit-gene-0.13, snap_masked-scaffold4451-abinit-gene-1.13, snap_masked-scaffold4472-abinit-gene-0.21, snap_masked-scaffold4519-abinit-gene-1.25, snap_masked-scaffold4546-abinit-gene-0.25,
snap_masked-scaffold4569-abinit-gene-1.7, snap_masked-scaffold4599-abinit-gene-0.12, snap_masked-scaffold4610-abinit-gene-0.34, snap_masked-scaffold4610-abinit-gene-0.36, snap_masked-scaffold462-abinit-gene-1.24, snap_masked-scaffold4659-abinit-gene-0.26, snap_masked-scaffold466-abinit-gene-2.19, snap_masked-scaffold4682-abinit-gene-0.16, snap_masked-scaffold47-abinit-gene-0.9, snap_masked-scaffold4725-abinit-gene-0.13, snap_masked-scaffold4747-abinit-gene-0.7, snap_masked-scaffold4766-abinit-gene-0.18, snap_masked-scaffold4795-abinit-gene-1.15, snap_masked-scaffold4874-abinit-gene-0.14, snap_masked-scaffold4874-abinit-gene-0.19, snap_masked-scaffold4883-abinit-gene-0.9, snap_masked-scaffold489-abinit-gene-1.46, snap_masked-scaffold4930-abinit-gene-1.11, snap_masked-scaffold4944-abinit-gene-0.20, snap_masked-scaffold4959-abinit-gene-2.21, snap_masked-scaffold4959-abinit-gene-2.29, snap_masked-scaffold496-abinit-gene-0.13, snap_masked-scaffold4977-abinit-gene-0.29, snap_masked-scaffold4978-abinit-gene-1.14, snap_masked-scaffold499-abinit-gene-0.21,
snap_masked-scaffold4998-abinit-gene-0.10, snap_masked-scaffold4998-abinit-gene-0.13, snap_masked-scaffold5002-abinit-gene-0.31, snap_masked-scaffold5018-abinit-gene-0.20, snap_masked-scaffold5020-abinit-gene-1.26, snap_masked-scaffold5026-abinit-gene-0.3, snap_masked-scaffold504-abinit-gene-1.21, snap_masked-scaffold504-abinit-gene-2.28, snap_masked-scaffold5041-abinit-gene-0.13, snap_masked-scaffold5081-abinit-gene-0.18, snap_masked-scaffold5088-abinit-gene-0.1, snap_masked-scaffold5147-abinit-gene-0.20, snap_masked-scaffold5148-abinit-gene-0.10, snap_masked-scaffold5149-abinit-gene-0.9, snap_masked-scaffold5153-abinit-gene-1.8, snap_masked-scaffold5154-abinit-gene-0.25, snap_masked-scaffold517-abinit-gene-0.10, snap_masked-scaffold520-abinit-gene-3.20, snap_masked-scaffold5210-abinit-gene-0.8, snap_masked-scaffold5240-abinit-gene-1.14, snap_masked-scaffold5245-abinit-gene-0.13, snap_masked-scaffold525-abinit-gene-3.27, snap_masked-scaffold5286-abinit-gene-0.22, snap_masked-scaffold5286-abinit-gene-0.27, snap_masked-scaffold5322-abinit-gene-1.16,
snap_masked-scaffold5322-abinit-gene-1.26, snap_masked-scaffold5339-abinit-gene-0.24, snap_masked-scaffold5350-abinit-gene-0.35, snap_masked-scaffold5435-abinit-gene-1.8, snap_masked-scaffold5436-abinit-gene-0.22, snap_masked-scaffold5477-abinit-gene-0.20, snap_masked-scaffold5477-abinit-gene-1.1, snap_masked-scaffold5486-abinit-gene-0.11, snap_masked-scaffold5498-abinit-gene-0.14, snap_masked-scaffold552-abinit-gene-1.14, snap_masked-scaffold5522-abinit-gene-0.24, snap_masked-scaffold553-abinit-gene-1.18, snap_masked-scaffold553-abinit-gene-5.17, snap_masked-scaffold5551-abinit-gene-0.19, snap_masked-scaffold5567-abinit-gene-2.14, snap_masked-scaffold560-abinit-gene-0.9, snap_masked-scaffold5617-abinit-gene-2.12, snap_masked-scaffold5634-abinit-gene-0.26, snap_masked-scaffold5669-abinit-gene-0.12, snap_masked-scaffold5675-abinit-gene-1.5, snap_masked-scaffold5680-abinit-gene-0.3, snap_masked-scaffold5731-abinit-gene-0.23, snap_masked-scaffold5735-abinit-gene-0.10, snap_masked-scaffold5772-abinit-gene-0.10, snap_masked-scaffold5777-abinit-gene-0.6,
snap_masked-scaffold578-abinit-gene-1.10, snap_masked-scaffold5804-abinit-gene-1.31, snap_masked-scaffold5812-abinit-gene-0.8, snap_masked-scaffold5866-abinit-gene-1.14, snap_masked-scaffold588-abinit-gene-0.12, snap_masked-scaffold589-abinit-gene-1.6, snap_masked-scaffold5977-abinit-gene-0.9, snap_masked-scaffold5985-abinit-gene-0.11, snap_masked-scaffold6019-abinit-gene-0.5, snap_masked-scaffold6039-abinit-gene-0.28, snap_masked-scaffold605-abinit-gene-1.6, snap_masked-scaffold6059-abinit-gene-0.12, snap_masked-scaffold6066-abinit-gene-0.12, snap_masked-scaffold6096-abinit-gene-0.11, snap_masked-scaffold610-abinit-gene-0.33, snap_masked-scaffold610-abinit-gene-2.38, snap_masked-scaffold616-abinit-gene-0.15, snap_masked-scaffold6192-abinit-gene-0.14, snap_masked-scaffold6227-abinit-gene-0.5, snap_masked-scaffold6231-abinit-gene-0.20, snap_masked-scaffold6241-abinit-gene-0.21, snap_masked-scaffold6255-abinit-gene-1.19, snap_masked-scaffold632-abinit-gene-0.29, snap_masked-scaffold6363-abinit-gene-0.21, snap_masked-scaffold637-abinit-gene-0.21,
snap_masked-scaffold6371-abinit-gene-0.2, snap_masked-scaffold6371-abinit-gene-0.9, snap_masked-scaffold6383-abinit-gene-1.25, snap_masked-scaffold6472-abinit-gene-1.26, snap_masked-scaffold651-abinit-gene-0.34, snap_masked-scaffold6512-abinit-gene-1.11, snap_masked-scaffold6529-abinit-gene-0.11, snap_masked-scaffold6551-abinit-gene-0.21, snap_masked-scaffold6551-abinit-gene-0.24, snap_masked-scaffold660-abinit-gene-0.10, snap_masked-scaffold664-abinit-gene-2.24, snap_masked-scaffold6656-abinit-gene-0.11, snap_masked-scaffold671-abinit-gene-0.22, snap_masked-scaffold6740-abinit-gene-0.26, snap_masked-scaffold6817-abinit-gene-0.5, snap_masked-scaffold6881-abinit-gene-1.9, snap_masked-scaffold6906-abinit-gene-0.5, snap_masked-scaffold694-abinit-gene-0.1, snap_masked-scaffold7009-abinit-gene-1.31, snap_masked-scaffold7030-abinit-gene-0.19, snap_masked-scaffold7047-abinit-gene-0.11, snap_masked-scaffold7047-abinit-gene-0.12, snap_masked-scaffold7058-abinit-gene-0.10, snap_masked-scaffold707-abinit-gene-0.20, snap_masked-scaffold7115-abinit-gene-0.12,
snap_masked-scaffold7252-abinit-gene-0.25, snap_masked-scaffold727-abinit-gene-0.14, snap_masked-scaffold7286-abinit-gene-0.14, snap_masked-scaffold7347-abinit-gene-1.21, snap_masked-scaffold7369-abinit-gene-0.18, snap_masked-scaffold7388-abinit-gene-0.26, snap_masked-scaffold7408-abinit-gene-0.15, snap_masked-scaffold7456-abinit-gene-0.8, snap_masked-scaffold7493-abinit-gene-0.6, snap_masked-scaffold7499-abinit-gene-0.25, snap_masked-scaffold754-abinit-gene-1.15, snap_masked-scaffold7545-abinit-gene-0.22, snap_masked-scaffold7559-abinit-gene-0.0, snap_masked-scaffold7651-abinit-gene-0.1, snap_masked-scaffold7707-abinit-gene-1.28, snap_masked-scaffold7779-abinit-gene-0.6, snap_masked-scaffold780-abinit-gene-0.21, snap_masked-scaffold7822-abinit-gene-0.14, snap_masked-scaffold783-abinit-gene-1.28, snap_masked-scaffold7868-abinit-gene-0.12, snap_masked-scaffold787-abinit-gene-0.27, snap_masked-scaffold7874-abinit-gene-0.21, snap_masked-scaffold7878-abinit-gene-0.16, snap_masked-scaffold79-abinit-gene-0.10, snap_masked-scaffold7917-abinit-gene-0.7,
snap_masked-scaffold7921-abinit-gene-0.13, snap_masked-scaffold7931-abinit-gene-1.27, snap_masked-scaffold7932-abinit-gene-0.17, snap_masked-scaffold7937-abinit-gene-0.1, snap_masked-scaffold7938-abinit-gene-0.16, snap_masked-scaffold7999-abinit-gene-0.19, snap_masked-scaffold800-abinit-gene-0.16, snap_masked-scaffold800-abinit-gene-1.8, snap_masked-scaffold8018-abinit-gene-1.16, snap_masked-scaffold8073-abinit-gene-1.9, snap_masked-scaffold8077-abinit-gene-1.29, snap_masked-scaffold8086-abinit-gene-0.13, snap_masked-scaffold8105-abinit-gene-0.11, snap_masked-scaffold8213-abinit-gene-0.17, snap_masked-scaffold8249-abinit-gene-0.13, snap_masked-scaffold8249-abinit-gene-0.9, snap_masked-scaffold827-abinit-gene-1.8, snap_masked-scaffold828-abinit-gene-0.27, snap_masked-scaffold8281-abinit-gene-0.11, snap_masked-scaffold8285-abinit-gene-0.20, snap_masked-scaffold8314-abinit-gene-0.16, snap_masked-scaffold8404-abinit-gene-0.13, snap_masked-scaffold8420-abinit-gene-0.20, snap_masked-scaffold8421-abinit-gene-0.17, snap_masked-scaffold8451-abinit-gene-0.14,
snap_masked-scaffold8462-abinit-gene-1.15, snap_masked-scaffold8462-abinit-gene-1.19, snap_masked-scaffold8564-abinit-gene-0.34, snap_masked-scaffold8615-abinit-gene-0.5, snap_masked-scaffold8652-abinit-gene-0.19, snap_masked-scaffold8817-abinit-gene-0.14, snap_masked-scaffold884-abinit-gene-0.17, snap_masked-scaffold8849-abinit-gene-0.21, snap_masked-scaffold8893-abinit-gene-0.8, snap_masked-scaffold895-abinit-gene-0.23, snap_masked-scaffold8964-abinit-gene-0.25, snap_masked-scaffold8973-abinit-gene-0.13, snap_masked-scaffold9147-abinit-gene-0.19, snap_masked-scaffold9216-abinit-gene-0.11, snap_masked-scaffold9223-abinit-gene-0.16, snap_masked-scaffold9268-abinit-gene-0.21, snap_masked-scaffold9268-abinit-gene-0.23, snap_masked-scaffold94-abinit-gene-0.37, snap_masked-scaffold9418-abinit-gene-0.16, snap_masked-scaffold944-abinit-gene-1.11, snap_masked-scaffold955-abinit-gene-1.39, snap_masked-scaffold955-abinit-gene-2.20, snap_masked-scaffold955-abinit-gene-2.36, snap_masked-scaffold9579-abinit-gene-1.7, snap_masked-scaffold9586-abinit-gene-0.9,
snap_masked-scaffold9647-abinit-gene-0.8, snap_masked-scaffold9716-abinit-gene-0.8, snap_masked-scaffold9750-abinit-gene-0.33, snap_masked-scaffold9780-abinit-gene-0.12, snap_masked-scaffold979-abinit-gene-0.18, snap_masked-scaffold9837-abinit-gene-0.12, snap_masked-scaffold985-abinit-gene-1.14, snap_masked-scaffold9863-abinit-gene-0.10, snap_masked-scaffold9869-abinit-gene-1.8, snap_masked-scaffold990-abinit-gene-0.22, snap_masked-scaffold991-abinit-gene-0.19, snap_masked-scaffold9912-abinit-gene-0.18
